Pathway: Alanine, aspartate and glutamate metabolism - Bartonella henselae Houston-1
KEGG pathway bhe00250
Organism: Bartonella henselae Houston-1 (Prokaryotes > Bacteria > Alphaproteobacteria > Bartonella)
Projected from a reference pathway through KEGG orthologs, so not all of it need apply to this organism.
Class: Metabolism > Amino acid metabolism

Reactions
L-Glutamate <=> Ammonia + 2-Oxoglutarate. L-Glutamate + NAD+ + H2O <=> 2-Oxoglutarate + Ammonia + NADH + H+ (R00243, EC 1.4.1.2). Catalysed by glutamate dehydrogenase: BH16060.
L-Glutamate => L-Glutamine. ATP + L-Glutamate + Ammonia <=> ADP + Orthophosphate + L-Glutamine (R00253, EC 6.3.1.2). Catalysed by glutamine synthetase: glnA2 (BH10160), glnA1 (BH03890).
L-Glutamine => Ammonia + L-Glutamate. L-Glutamine + H2O <=> L-Glutamate + Ammonia (R00256, EC 3.5.1.2, 6.3.5.5). Catalysed by carbamoyl-phosphate synthase large subunit: carB (BH11620); carbamoyl-phosphate synthase small subunit: carA (BH11590); phosphoribosylformylglycinamidine synthase subunit PurQ / glutaminase: purQ (BH09730).
L-Glutamine => Carbamoyl phosphate. 2 ATP + L-Glutamine + HCO3- + H2O <=> 2 ADP + Orthophosphate + L-Glutamate + Carbamoyl phosphate (R00575, EC 6.3.5.5). Catalysed by carbamoyl-phosphate synthase large subunit: carB; carbamoyl-phosphate synthase small subunit: carA.
L-Glutamine => D-Glucosamine 6-phosphate. L-Glutamine + D-Fructose 6-phosphate <=> L-Glutamate + D-Glucosamine 6-phosphate (R00768, EC 2.6.1.16). Catalysed by glutamine---fructose-6-phosphate transaminase (isomerizing): glmS (BH09920).
L-Glutamine => 5-Phosphoribosylamine. 5-Phosphoribosylamine + Diphosphate + L-Glutamate <=> L-Glutamine + 5-Phospho-alpha-D-ribose 1-diphosphate + H2O (R01072, EC 2.4.2.14). Catalysed by amidophosphoribosyltransferase: purF (BH05240).
L-Aspartate <=> Oxaloacetate. L-Aspartate + 2-Oxoglutarate <=> Oxaloacetate + L-Glutamate (R00355, EC 2.6.1.1). Catalysed by aspartate aminotransferase: aatA (BH11640).
L-Asparagine => L-Aspartate. L-Asparagine + H2O <=> L-Aspartate + Ammonia (R00485, EC 3.5.1.1). Catalysed by L-asparaginase: ansA (BH02060).
L-Aspartate => N6-(1,2-Dicarboxyethyl)-AMP. GTP + IMP + L-Aspartate <=> GDP + Orthophosphate + N6-(1,2-Dicarboxyethyl)-AMP (R01135, EC 6.3.4.4). Catalysed by adenylosuccinate synthase: purA (BH03790).
N6-(1,2-Dicarboxyethyl)-AMP => Fumarate. N6-(1,2-Dicarboxyethyl)-AMP <=> Fumarate + AMP (R01083, EC 4.3.2.2). Catalysed by adenylosuccinate lyase: purB (BH09690).
L-Aspartate => N-Carbamoyl-L-aspartate. Carbamoyl phosphate + L-Aspartate <=> Orthophosphate + N-Carbamoyl-L-aspartate (R01397, EC 2.1.3.2). Catalysed by aspartate carbamoyltransferase catalytic subunit: pyrB (BH08200).
